A KEGG organism pathway
Organism: Parageobacillus caldoxylosilyticus (Prokaryotes > Bacteria > Bacilli > Parageobacillus)
Derived from the reference map by orthology, which does not show that the pathway is active here.

## Reaction sequence 1
1. L-Serine => O-Acetyl-L-serine. L-Serine + Acetyl-CoA <=> O-Acetyl-L-serine + CoA (R00586, EC 2.3.1.30). Catalysed by serine O-acetyltransferase: cysE (BV455_01674).
2. O-Acetyl-L-serine + Hydrogen sulfide => L-Cysteine. O-Acetyl-L-serine + Hydrogen sulfide <=> L-Cysteine + Acetate (R00897, EC 2.5.1.47). Catalysed by cysteine synthase: cysK_1 (BV455_00198), cysK_2 (BV455_01705).

## Reaction sequence 2 (genes listed for only part of it)
1. Sulfate <=> Adenylyl sulfate. ATP + Sulfate <=> Diphosphate + Adenylyl sulfate (R00529, EC 2.7.7.4). Catalysed by sulfate adenylyltransferase: sat (BV455_01327).
2. Adenylyl sulfate => 3'-Phosphoadenylyl sulfate. ATP + Adenylyl sulfate <=> ADP + 3'-Phosphoadenylyl sulfate (R00509, EC 2.7.1.25). Catalysed by adenylylsulfate kinase: cysC (BV455_01328).
3. 3'-Phosphoadenylyl sulfate => Sulfite. Thioredoxin + 3'-Phosphoadenylyl sulfate <=> Thioredoxin disulfide + Sulfite + Adenosine 3',5'-bisphosphate (R02021, EC 1.8.4.8). Catalysed by phosphoadenosine phosphosulfate reductase: cysH (BV455_01325).
4. Sulfite <=> Hydrogen sulfide. Reaction R00858 or R00859. No gene is listed for this step.

## Further reactions
Thiosulfate => Tetrathionate. 2 Thiosulfate + Decylubiquinone <=> Tetrathionate + Decylubiquinol (R07177, EC 1.8.5.2). Catalysed by thiosulfate dehydrogenase (quinone) large subunit: BV455_03297.
3'-Phosphoadenylyl sulfate => Adenylyl sulfate. 3'-Phosphoadenylyl sulfate + H2O <=> Adenylyl sulfate + Orthophosphate (R00508, EC 3.1.3.7). Catalysed by bifunctional oligoribonuclease and PAP phosphatase NrnA: nrnA_2 (BV455_02582).
O-Succinyl-L-homoserine + Hydrogen sulfide => Succinate + L-Homocysteine. O-Succinyl-L-homoserine + Hydrogen sulfide <=> L-Homocysteine + Succinate (R01288, EC 2.5.1.48). Catalysed by cystathionine gamma-synthase: metI_2 (BV455_00945).
L-Homocysteine => Hydrogen sulfide. L-Homocysteine + H2O <=> Hydrogen sulfide + Ammonia + 2-Oxobutanoate (R01283, EC 4.4.1.2). Catalysed by cystathionine gamma-lyase / homocysteine desulfhydrase: mccB (BV455_02801).
Thiosulfate => Sulfite. Thiosulfate + Cyanide ion <=> Sulfite + Thiocyanate (R01931, EC 2.8.1.1). Catalysed by thiosulfate/3-mercaptopyruvate sulfurtransferase: sseA (BV455_00166).
L-Homoserine => O-Succinyl-L-homoserine. Succinyl-CoA + L-Homoserine <=> CoA + O-Succinyl-L-homoserine (R01777, EC 2.3.1.46). Catalysed by homoserine O-succinyltransferase/O-acetyltransferase: metA (BV455_03725).
Alkanesulfonate => Sulfite. Alkanesulfonate + Reduced FMN + Oxygen <=> Aldehyde + FMN + Sulfite + H2O (R07210, EC 1.14.14.5). Catalysed by FMN reductase: ssuE_1 (BV455_01535), ssuE_2 (BV455_02069), ssuE_3 (BV455_02656); alkanesulfonate monooxygenase: ssuD_2 (BV455_02064), ssuD_3 (BV455_02657).
Dimethyl sulfone => Methanesulfonic acid. Dimethyl sulfone + 2 Reduced FMN + 2 Oxygen <=> Methanesulfonic acid + Formaldehyde + 2 FMN + 2 H2O (R10203, EC 1.14.14.35). Catalysed by dimethylsulfone monooxygenase: ssuD_1 (BV455_01534), msuD (BV455_01846).
Methanesulfonic acid => Sulfite. Methanesulfonic acid + Reduced FMN + Oxygen <=> FMN + Sulfite + H2O + Formaldehyde (R10206, EC 1.14.14.34, 1.14.14.5). Catalysed by FMN reductase: ssuE_1, ssuE_2, ssuE_3; alkanesulfonate monooxygenase: ssuD_2, ssuD_3.

## Other genes on the map
ssuA_1 (BV455_01531): sulfonate transport system substrate-binding protein [K15553]
ssuA_2 (BV455_02063): sulfonate transport system substrate-binding protein [K15553]
ssuA_3 (BV455_02654): sulfonate transport system substrate-binding protein [K15553]
ssuC_1 (BV455_01530): sulfonate transport system permease protein [K15554]
ssuC_2 (BV455_02062): sulfonate transport system permease protein [K15554]
ssuC_4 (BV455_02655): sulfonate transport system permease protein [K15554]
ssuB_1 (BV455_01532): Aliphatic sulfonates import ATP-binding protein SsuB [K15555; EC 7.6.2.14]
ssuB_2 (BV455_02065): Aliphatic sulfonates import ATP-binding protein SsuB [K15555; EC 7.6.2.14]
ssuB_3 (BV455_02653): Aliphatic sulfonates import ATP-binding protein SsuB [K15555; EC 7.6.2.14]

This pathway is Sulfur metabolism - Parageobacillus caldoxylosilyticus.
KEGG pathway pcal00920
Class: Metabolism > Energy metabolism

Sulfur is an essential element for life and the metabolism of organic sulfur compounds plays an important role in the global sulfur cycle. Sulfur occurs in various oxidation states ranging from +6 in sulfate to -2 in sulfide (H2S). Sulfate reduction can occur in both an energy consuming assimilatory pathway and an energy producing dissimilatory pathway. The assimilatory pathway, which is found in a wide range of organisms, produces reduced sulfur compounds for the biosynthesis of S-containing amino acids and does not lead to direct excretion of sulfide. In the dissimilatory pathway, which is restricted to obligatory anaerobic bacterial and archaeal lineages, sulfate (or sulfur) is the terminal electron acceptor of the respiratory chain producing large quantities of inorganic sulfide. Both pathways start from the activation of sulfate by reaction with ATP to form adenylyl sulfate (APS). In the assimilatory pathway APS is converted to 3'-phosphoadenylyl sulfate (PAPS) and then reduced to sulfite, and sulfite is further reduced to sulfide by the assimilatory sulfite reductase. In the dissimilatory pathway APS is directly reduced to sulfite, and sulfite is further reduced to sulfide by the dissimilatory sulfite reductase. The capacity for oxidation of sulfur is quite widespread among bacteria and archaea, comprising phototrophs and chemolithoautotrophs. The SOX (sulfur-oxidation) system is a well-known sulfur oxidation pathway and is found in both photosynthetic and non-photosynthetic sulfur-oxidizing bacteria. Green sulfur bacteria and purple sulfur bacteria carry out anoxygenic photosynthesis with reduced sulfur compounds such as sulfide and elemental sulfur, as well as thiosulfate (in some species with the SOX system), as the electron donor for photoautotrophic growth. In some chemolithoautotrophic sulfur oxidizers (such as Thiobacillus denitrificans), it has been suggested that dissimilatory sulfur reduction enzymes operate in the reverse direction, forming a sulfur oxidation pathway from sulfite to APS and then to sulfate.

## Modules complete in this genome
Cysteine biosynthesis, serine => cysteine (M00021)
